# RNA biosynthesis > RNA polymerase II-dependent transcription > transcription co-activation > MEDIATOR complex > head module > component MED6

Organism: Elaeis guineensis
Source: MapMan bin assignment (PLAZA 5.0)

Genes assigned to this bin (1):
- p5.00_sc00049_p0165

Identifier: 15.3.4.4.1.1
Parent bin: RNA biosynthesis > RNA polymerase II-dependent transcription > transcription co-activation > MEDIATOR complex > head module
